# Coenzyme metabolism > chlorophyll metabolism > chlorophyll catabolism > 7-hydroxymethyl chlorophyll(ide) a reductase (HCAR)

Organism: Aegilops tauschii
Source: MapMan bin assignment (PLAZA 5.0)

Genes assigned to this bin (1):
- AET1Gv20588400

Identifier: 7.13.2.3
Parent bin: Coenzyme metabolism > chlorophyll metabolism > chlorophyll catabolism
